Commd7
Organism: Mus musculus (translated from human by orthology)
Evidence: text mining, prediction, high-throughput screens or automatic expansion of pathway diagrams; not curated as such by hand
Identifier: Q8BG94
Protein name: COMM domain-containing protein 7

Text-mined or predicted regulation:
1. Egr2 (E3 SUMO-protein ligase EGR2) induces transcription of Commd7 [ExTRI; PMID 21908409]
2. Sox10 (Transcription factor SOX-10) induces transcription of Commd7 [ExTRI; PMID 21908409]
3. Transcription factors without a cited paper, each regulates transcription of Commd7: Cebpa, Ctcf, Esr1, Fos, Foxa1, Hnf4a, Tfap2c [PAZAR, DoRothEA confidence D]; Gata2 [ENCODE-proximal, PAZAR, DoRothEA confidence D]; Stat1 [HOCOMOCO, PAZAR, DoRothEA confidence C]